One subsystem of Gut microbiome atlas model msp_1065, a genome-scale metabolic model of unclassified Veillonellaceae (metagenomic species pangenome msp_1065): 53 reactions.
The model file names no subsystems; reactions are grouped by the subsystem or pathway that their identifiers have in BiGG, VMH, KEGG or MetaCyc, so a group may be only a fragment of its pathway.

- ATP + 2'-Deoxy-5-hydroxymethylcytidine-5'-diphosphate ⇌ ADP + 2'-Deoxy-5-hydroxymethylcytidine-5'-triphosphate in the cytosol. rxn00107 (EC 2.7.4.6), no gene assigned.
- ATP + UDP ⇌ ADP + UTP in the cytosol. ATP:nucleoside-diphosphate phosphatransferase (EC 2.7.4.6), no gene assigned.
- UTP + Cytidine → UDP + CMP in the cytosol. UTP:cytidine 5'-phosphotransferase (EC 2.7.1.48), no gene assigned.
- ATP + NH3 + UTP ⇌ ADP + Phosphate + CTP + 2 H+ in the cytosol. UTP:ammonia ligase(ADP-forming) (EC 6.3.4.2), no gene assigned.
- H2O + CTP + H+ → NH3 + UTP in the cytosol. CTP aminohydrolase (EC 3.5.4.13), no gene assigned.
- H2O + ATP + L-Glutamine + UTP → ADP + Phosphate + L-Glutamate + CTP + 2 H+ in the cytosol. UTP:ammonia ligase(ADP-forming) (EC 6.3.4.2), no gene assigned.
- ATP + CDP ⇌ ADP + CTP in the cytosol. ATP:nucleoside-diphosphate phosphatransferase (EC 2.7.4.6), no gene assigned.
- UTP + Uridine → UDP + UMP in the cytosol. UTP:uridine 5'-phosphotransferase (EC 2.7.1.48), no gene assigned.
- ATP + UMP ⇌ ADP + UDP in the cytosol. ATP:nucleoside-phosphate phosphotransferase (EC 2.7.4.4, 2.7.4.14, 2.7.4.22, 2.7.4.-), no gene assigned.
- H2O + UMP → Phosphate + H+ + Uridine in the cytosol. Uridine 5'-monophosphate phosphohydrolase (EC 3.1.3.5, 3.1.3.5), no gene assigned.
- ATP + Uridine → ADP + UMP in the cytosol. ATP:uridine 5'-phosphotransferase (EC 2.7.1.48), no gene assigned.
- H+ + Orotidylic acid ⇌ CO2 + UMP in the cytosol. Orotidine-5'-phosphate carboxy-lyase (EC 4.1.1.23), no gene assigned.
- GTP + Uridine → GDP + UMP in the cytosol. GTP:uridine 5'-phosphotransferase (EC 2.7.1.48), no gene assigned.
- ITP + Uridine → IDP + UMP in the cytosol. ITP:uridine 5'-phosphotransferase (EC 2.7.1.48), no gene assigned.
- Phosphate + H+ + Uridine ⇌ Uracil + Ribose 1-phosphate in the cytosol. Uridine:orthophosphate ribosyltransferase (EC 2.4.2.2, 2.4.2.3), no gene assigned.
- Uracil + PRPP → PPi + UMP in the cytosol. UMP:pyrophosphate phosphoribosyltransferase (EC 2.4.2.9), no gene assigned.
- NADH + H+ + Uracil → NAD + Hydrouracil in the cytosol. 5,6-Dihydrouracil:NAD+ oxidoreductase (EC 1.3.1.1), no gene assigned.
- Uracil + ribose-5-phosphate → H2O + Pseudouridine 5'-phosphate in the cytosol. Uracil hydro-lyase (adding D-ribose 5-phosphate) (EC 4.2.1.70), no gene assigned.
- Phosphate + H+ + Deoxyuridine ⇌ Uracil + deoxyribose-1-phosphate in the cytosol. deoxyuridine:orthophosphate 2-deoxy-D-ribosyltransferase (EC 2.4.2.1, 2.4.2.4, 2.4.2.23, 2.4.2.2), no gene assigned.
- Phosphate + H+ + Thymidine ⇌ Thymine + deoxyribose-1-phosphate in the cytosol. Thymidine:orthophosphate deoxyribosyltransferase (EC 2.4.2.4), no gene assigned.
- NADH + H+ + Thymine → NAD + Dihydrothymine in the cytosol. 5,6-Dihydrothymine:NAD+ oxidoreductase (EC 1.3.1.1), no gene assigned.
- Phosphate + H+ + Cytidine ⇌ Cytosine + Ribose 1-phosphate in the cytosol. Cytidine:orthophosphate alpha-D-ribosyltransferase (EC 2.4.2.2), no gene assigned.
- H2O + CMP ⇌ ribose-5-phosphate + Cytosine in the cytosol. Cytidine-5'-monophosphate phosphoribo(deoxyribo)hydrolase (EC 3.2.2.10), no gene assigned.
- dGTP + Uridine → UMP + dGDP in the cytosol. dGTP:uridine 5'-phosphotransferase (EC 2.7.1.48), no gene assigned.
- Uridine + dUTP → UMP + dUDP in the cytosol. dUTP:uridine 5'-phosphotransferase (EC 2.7.1.48), no gene assigned.
- ATP + dUMP ⇌ ADP + dUDP in the cytosol. ATP:dTMP phosphotransferase (EC 2.7.4.4, 2.7.4.9), no gene assigned.
- ATP + dUDP ⇌ ADP + dUTP in the cytosol. ATP:nucleoside-diphosphate phosphatransferase (EC 2.7.4.6), no gene assigned.
- H2O + dUTP → PPi + dUMP in the cytosol. dUTP nucleotidohydrolase (EC 3.6.1.19, 3.6.1.23), no gene assigned.
- H2O + dUMP → Phosphate + H+ + Deoxyuridine in the cytosol. 5'-nucleotidase (dUMP) (EC 3.1.3.5, 3.1.3.5), no gene assigned.
- ATP + Deoxyuridine → ADP + dUMP in the cytosol. ATP:deoxyuridine 5'-phosphotransferase (EC 2.7.1.21), no gene assigned.
- dUTP + Cytidine → CMP + dUDP in the cytosol. dUTP:cytidine 5'-phosphotransferase (EC 2.7.1.48), no gene assigned.
- UTP + trdrd → H2O + dUTP + trdox in the cytosol. Ribonucleotide reductase: UTP (EC 1.17.4.2), no gene assigned.
- H2O + CMP → Phosphate + H+ + Cytidine in the cytosol. Cytidine-5'-monophosphate phosphohydrolase (EC 3.1.3.5, 3.1.3.5), no gene assigned.
- ATP + Cytidine → ADP + CMP in the cytosol. ATP:cytidine 5'-phosphotransferase (EC 2.7.1.48), no gene assigned.
- GTP + Cytidine → GDP + CMP in the cytosol. GTP:cytidine 5'-phosphotransferase (EC 2.7.1.48), no gene assigned.
- ITP + Cytidine → CMP + IDP in the cytosol. ITP:cytidine 5'-phosphotransferase (EC 2.7.1.48), no gene assigned.
- H2O + H+ + Cytidine → NH3 + Uridine in the cytosol. Cytidine aminohydrolase (EC 3.5.4.5), no gene assigned.
- dGTP + Cytidine → CMP + dGDP in the cytosol. dGTP:cytidine 5'-phosphotransferase (EC 2.7.1.48), no gene assigned.
- ATP + CMP ⇌ ADP + CDP in the cytosol. ATP:CMP phosphotransferase (EC 2.7.4.14), no gene assigned.
- H2O + 2 ATP + L-Glutamine + H2CO3 → 2 ADP + Phosphate + L-Glutamate + H+ + Carbamoylphosphate in the cytosol. Carbon-dioxide:L-glutamine amido-ligase (ADP-forming, (EC 6.3.5.5), no gene assigned.
- L-Aspartate + Carbamoylphosphate → Phosphate + 2 H+ + N-Carbamoyl-L-aspartate in the cytosol. Carbamoyl-phosphate:L-aspartate carbamoyltransferase (EC 2.1.3.2), no gene assigned.
- H2O + S-Dihydroorotate ⇌ H+ + N-Carbamoyl-L-aspartate in the cytosol. (S)-Dihydroorotate amidohydrolase (EC 3.5.2.3), no gene assigned.
- H2O + 2 H+ + 3-Ureidopropanoate → CO2 + NH3 + beta-Alanine in the cytosol. N-Carbamoyl-beta-alanine amidohydrolase (EC 3.5.1.6), no gene assigned.
- NADH + H+ + Orotate → NAD + S-Dihydroorotate in the cytosol. (S)-Dihydroorotate:(acceptor) oxidoreductase (EC 1.3.1.14, 1.3.99.11, 1.3.3.2), no gene assigned.
- PRPP + Orotate → PPi + Orotidylic acid in the cytosol. Orotidine-5'-phosphate:pyrophosphate phosphoribosyltransferase (EC 2.4.2.10), no gene assigned.
- ATP + dTMP ⇌ ADP + dTDP in the cytosol. ATP:dTMP phosphotransferase (EC 2.7.4.12, 2.7.4.9), no gene assigned.
- H2O + H+ + Deoxycytidine → NH3 + Deoxyuridine in the cytosol. Deoxycytidine aminohydrolase (EC 3.5.4.14, 3.5.4.5), no gene assigned.
- H2O + 2',3'-Cyclic UMP → 3'-UMP in the cytosol. 2',3'-Cyclic UMP 3'-nucleotidohydrolase (EC 3.1.4.16), no gene assigned.
- H2O + 3'-UMP → Phosphate + H+ + Uridine in the cytosol. Uridine 3'-monophosphate phosphohydrolase (EC 3.1.3.6), no gene assigned.
- H2O + 2',3'-Cyclic CMP → 3'-CMP in the cytosol. 2',3'-Cyclic CMP 3'-nucleotidohydrolase (EC 3.1.4.16), no gene assigned.
- H2O + 3'-CMP → Phosphate + H+ + Cytidine in the cytosol. Cytidine 3'-phosphate phosphohydrolase (EC 3.1.3.6), no gene assigned.
- H2O + 2 H+ + 3-Ureidoisobutyrate → CO2 + NH3 + 3-Aminoisobutanoate in the cytosol. 3-Ureidoisobutyrate amidohydrolase (EC 3.5.1.6), no gene assigned.
- NADP + trdrd → NADPH + H+ + trdox in the cytosol. TRDR (EC 1.6.4.5, 1.8.1.9), no gene assigned.

Subsystem: Pyrimidine metabolism